Organism: Vreelandella subterranea. Proteins placed by automatic annotation (unreviewed entries).

Sub-pathway: 5-phospho-alpha-D-ribose 1-diphosphate from D-ribose 5-phosphate (route I)
Step 1 of 1: ribose-phosphate diphosphokinase (EC 2.7.6.1). Genes: prs (SAMN04487958_107105, A0A1H9UNU1)
  D-ribose 5-phosphate + ATP = 5-phospho-alpha-D-ribose 1-diphosphate + AMP + H(+) [RHEA:15609]

Not placed at a step:
Member: phosphopentomutase (EC 5.4.2.7). Genes: deoB (SAMN04487958_104234, A0A1H9T8X0)
  alpha-D-ribose 1-phosphate = D-ribose 5-phosphate [RHEA:18793]
  2-deoxy-alpha-D-ribose 1-phosphate = 2-deoxy-D-ribose 5-phosphate [RHEA:27658]

Pathway: 5-phospho-alpha-D-ribose 1-diphosphate biosynthesis (metabolic intermediate biosynthesis) in Vreelandella subterranea.
